# Mastl
Organism: Rattus norvegicus (translated from human by orthology)
Modification: phosphorylation

Substrates and sites (the sources may list a subunit or partner of the modifying enzyme):
Arpp19: Ser62 [PhosphoSite, REACH, Reactome, SIGNOR, Sparser; PMID 21164014, 26872783, 32085646, 33758202, 33842550]
Ensa: Ser67 [PhosphoSite, REACH, Reactome, SIGNOR, Sparser; PMID 21164014, 26653855, 26872783, 32085646, 33758202]